# Protein homeostasis > ubiquitin-proteasome system > 26S proteasome > 19S regulatory particle > ATPase components > regulatory component RPT1

Organism: Brachypodium distachyon
Source: MapMan bin assignment (PLAZA 5.0)

Genes assigned to this bin (2):
- Bradi2g48800
- LOC100841713 (26S proteasome regulatory subunit 7A)

Identifier: 19.2.5.2.1.1
Parent bin: Protein homeostasis > ubiquitin-proteasome system > 26S proteasome > 19S regulatory particle > ATPase components
